A KEGG organism pathway
Organism: Muntiacus reevesi (Reeves' muntjac) (Eukaryotes > Animals > Mammals > Artiodactyla)
Genes are placed on KEGG's reference pathway by orthology. The organism may not use every step.

Interactions and regulation (reference wiring, genes placed by orthology)
  Key: -> activation, -| inhibition, => induced expression, =| repressed expression, --- binding, -+- dissociation, ..> indirect effect, -/- lost interaction, ... state change.
  LAMA2/LAMA1 --- DAG1
  DAG1 --- DAG1
  DAG1 --- DMD; the complex of SGCD + SGCG/SGCZ + SGCB + SGCA/SGCE
  DMD --- ACTG1/ACTB
  the complex of ITGA1 group (ITGA1, ITGA2, ITGA2B, ITGA3, ITGA4, ITGA5, ITGA6, ITGA7, ITGA8, ITGA9, ITGA10, ITGA11, ITGAV) + ITGB1 group (ITGB1, ITGB3, ITGB4, ITGB5, ITGB6, ITGB7, ITGB8) --- ACTG1/ACTB
  SSPN --- the complex of SGCD + SGCG/SGCZ + SGCB + SGCA/SGCE
  CAV3 --- NOS1
  NOS1 --- the complex of SNTA1 group (SNTA1, SNTB1, SNTB2, 136157463 [SNTB]) + DTNA + DMD
  ADRB1 -> GNAS/136159457 [GNAS]
  GNAS/136159457 [GNAS] -> ADCY1 group (ADCY1, ADCY2, ADCY3, ADCY4, ADCY5, ADCY6, ADCY7, ADCY8, ADCY9)
  ADCY1 group -> 3',5'-Cyclic AMP
  3',5'-Cyclic AMP -> PRKACB/PRKACA
  PRKACB/PRKACA -> CACNA1C group (CACNA1C, CACNA1D, CACNA1F, CACNA1S, CACNB1, CACNB2, CACNA2D1, CACNA2D2, CACNA2D3, CACNA2D4, CACNG1, CACNG2, CACNG3, CACNG4, CACNG5, CACNG6, CACNG7, CACNG8); RYR2 (phosphorylation)
  PRKACB/PRKACA -| PLN (phosphorylation)
  PLN -| ATP2A2/ATP2A3/ATP2A1
  TNNC1 --- TNNT2
  TNNT2 --- TPM1 group (TPM1, TPM2, TPM3, TPM4, 136145074 [TPM3])
  ACTC1 --- TPM1 group

Genes
  TNF (136151437): tumor necrosis factor superfamily, member 2 [K03156]
  ADRB1 (136158325): adrenergic receptor beta-1 [K04141]
  PRKACB (136149744): protein kinase A [K04345; EC 2.7.11.11]
  PRKACA (136155647): protein kinase A [K04345; EC 2.7.11.11]
  GNAS (136159455): (RefSeq) guanine nucleotide-binding protein G(s) subunit alpha isoforms XLas isoform X1 [K04632]
  136159457: neuroendocrine secretory protein 55 [K04632]
  CACNA1C (136173493): voltage-dependent calcium channel L type alpha-1C [K04850]
  CACNA1D (136166740): voltage-dependent calcium channel L type alpha-1D [K04851]
  CACNA1F (136153227): voltage-dependent calcium channel L type alpha-1F [K04853]
  CACNA1S (136168641): voltage-dependent calcium channel L type alpha-1S [K04857]
  CACNA2D1 (136171221): voltage-dependent calcium channel alpha-2/delta-1 [K04858]
  CACNA2D2 (136166793): voltage-dependent calcium channel alpha-2/delta-2 [K04859]
  CACNA2D3 (136167793): voltage-dependent calcium channel alpha-2/delta-3 [K04860]
  CACNA2D4 (136169056): voltage-dependent calcium channel alpha-2/delta-4 [K04861]
  CACNB1 (136149561): voltage-dependent calcium channel beta-1 [K04862]
  CACNB2 (136159236): voltage-dependent calcium channel beta-2 [K04863]
  CACNG1 (136150033): voltage-dependent calcium channel gamma-1 [K04866]
  CACNG2 (136159339): voltage-dependent calcium channel gamma-2 [K04867]
  CACNG3 (136160612): voltage-dependent calcium channel gamma-3 [K04868]
  CACNG4 (136149813): voltage-dependent calcium channel gamma-4 [K04869]
  CACNG5 (136149356): voltage-dependent calcium channel gamma-5 [K04870]
  CACNG6 (136161723): voltage-dependent calcium channel gamma-6 [K04871]
  CACNG7 (136158934): voltage-dependent calcium channel gamma-7 [K04872]
  CACNG8 (136158935): voltage-dependent calcium channel gamma-8 [K04873]
  RYR2 (136159722): ryanodine receptor 2 [K04962]
  IGF1 (136169809): insulin-like growth factor 1 [K05459]
  LAMA2 (136165234): laminin, alpha 1/2 [K05637]
  LAMA1 (136167653): laminin, alpha 1/2 [K05637]
  ACTG1 (136149337): (RefSeq) actin, cytoplasmic 2 [K05692]
  ACTB (136160283): (RefSeq) actin, cytoplasmic 1 [K05692]
  ITGB1 (136159163): (RefSeq) integrin beta-1 isoform X1 [K05719]
  SLC8A2 (136158842): solute carrier family 8 (sodium/calcium exchanger) [K05849]
  SLC8A1 (136164442): solute carrier family 8 (sodium/calcium exchanger) [K05849]
  SLC8A3 (136172279): solute carrier family 8 (sodium/calcium exchanger) [K05849]
  PLN (136150876): phospholamban [K05852]
  ATP2A2 (136145793): P-type Ca2+ transporter type 2A [K05853; EC 7.2.2.10]
  ATP2A3 (136149643): P-type Ca2+ transporter type 2A [K05853; EC 7.2.2.10]
  ATP2A1 (136160634): P-type Ca2+ transporter type 2A [K05853; EC 7.2.2.10]
  TNNC1 (136167801): troponin C, slow skeletal and cardiac muscles [K05865]
  DAG1 (136166828): dystroglycan 1 [K06265]
  ITGA2B (136149446): (RefSeq) integrin alpha-IIb [K06476]
  ITGA1 (136146750): (RefSeq) integrin alpha-1 [K06480]
  ITGA2 (136146645): (RefSeq) integrin alpha-2 [K06481]
  ITGA3 (136150251): (RefSeq) integrin alpha-3 [K06482]
  ITGA4 (136165437): (RefSeq) integrin alpha-4 isoform X1 [K06483]
  ITGA5 (136167065): (RefSeq) integrin alpha-5 [K06484]
  ITGA6 (136165385): (RefSeq) integrin alpha-6 isoform X1 [K06485]
  ITGAV (136165452): (RefSeq) integrin alpha-V isoform X1 [K06487]
  ITGB3 (136149124): (RefSeq) integrin beta-3 [K06493]
  ITGB4 (136149729): (RefSeq) integrin beta-4 isoform X1 [K06525]
  ITGA7 (136167367): (RefSeq) integrin alpha-7 isoform X1 [K06583]
  ITGA8 (136159213): integrin alpha 8 [K06584]
  ITGA9 (136166567): integrin alpha 9 [K06585]
  ITGA10 (136146459): integrin alpha 10 [K06586]
  ITGA11 (136171817): integrin alpha 11 [K06587]
  ITGB5 (136172999): integrin beta 5 [K06588]
  ITGB6 (136165331): (RefSeq) integrin beta-6 isoform X1 [K06589]
  ITGB7 (136167943): (RefSeq) integrin beta-7 [K06590]
  ITGB8 (136170430): (RefSeq) integrin beta-8 [K06591]
  DES (136164889): desmin [K07610]
  ADCY1 (136170758): adenylate cyclase 1 [K08041; EC 4.6.1.1]
  ADCY2 (136146346): adenylate cyclase 2 [K08042; EC 4.6.1.1]
  ADCY3 (136163880): adenylate cyclase 3 [K08043; EC 4.6.1.1]
  ADCY4 (136171924): adenylate cyclase 4 [K08044; EC 4.6.1.1]
  ADCY5 (136173235): adenylate cyclase 5 [K08045; EC 4.6.1.1]
  ADCY6 (136167174): adenylate cyclase 6 [K08046; EC 4.6.1.1]
  ADCY7 (136160968): adenylate cyclase 7 [K08047; EC 4.6.1.1]
  ADCY8 (136144946): adenylate cyclase 8 [K08048; EC 4.6.1.1]
  ADCY9 (136160490): adenylate cyclase 9 [K08049; EC 4.6.1.1]
  136145074: tropomyosin 3 [K09290]
  TPM3 (136145272): tropomyosin 3 [K09290]
  AGT (136159772): angiotensinogen [K09821]
  MYL2 (136145642): myosin regulatory light chain 2 [K10351]
  DMD (136153557): dystrophin [K10366]
  TPM1 (136172430): (RefSeq) tropomyosin alpha-1 chain isoform X1 [K10373]
  TPM2 (136148678): tropomyosin 2 [K10374]
  TPM4 (136155611): tropomyosin 4 [K10375]
  TNNT2 (136169517): troponin T, cardiac muscle [K12045]
  ACTC1 (136171606): (RefSeq) actin, alpha cardiac muscle 1 [K12314]
  SGCD (136156318): delta-sarcoglycan [K12563]
  SGCG (136144220): gamma-sarcoglycan [K12564]
  SGCA (136149754): alpha-sarcoglycan [K12565]
  SGCB (136152688): beta-sarcoglycan [K12566]
  TTN (136165425): (RefSeq) titin isoform X1 [K12567; EC 2.7.11.1]
  MYBPC3 (136174316): myosin-binding protein C, cardiac-type [K12568]
  EMD (136153474): emerin [K12569]
  LMNA (136144393): lamin A/C [K12641]
  MYL3 (136167843): myosin light chain 3 [K12749]
  CAV3 (136166659): caveolin 3 [K12959]
  NOS1 (136145735): nitric-oxide synthase, brain [K13240; EC 1.14.13.39]
  TGFB1 (136161363): transforming growth factor beta-1 [K13375]
  TGFB2 (136169988): transforming growth factor beta-2 [K13376]
  TGFB3 (136171685): transforming growth factor beta-3 [K13377]
  SSPN (136171454): sarcospan [K22194]
  SNTA1 (136159516): alpha-syntrophin [K24063]
  SNTB1 (136144945): beta-syntrophin [K24064]
  136157463: beta-syntrophin [K24064]
  SNTB2 (136157464): beta-syntrophin [K24064]
  DTNA (136166281): dystrobrevin alpha [K26998]
  SGCE (136170927): epsilon-sarcoglycan [K27061]
  SGCZ (136176689): zeta-sarcoglycan [K27062]

This pathway is Dilated cardiomyopathy - Muntiacus reevesi (Reeves' muntjac).
KEGG pathway mree05414
Class: Human Diseases > Cardiovascular disease
